L-methionine biosynthesis via salvage pathway in Trinickia dinghuensis

Class: Amino-acid biosynthesis. Proteins placed by automatic annotation (unreviewed entries).

Other members. Genes: DWV00_19780 (A0A3D8JUZ4)
